Carbohydrate-active enzymes of one genome, by CAZy family (locus or protein name [GenBank protein]).
Glycoside Hydrolases (GH) in 13 proteins; GlycosylTransferases (GT) in 36 proteins; Carbohydrate Esterases (CE) in 4 proteins; Carbohydrate-Binding Modules (CBM) in 1 proteins

GH1
  ACOV4N_09940 [XQW80028.1]
GH3
  ACOV4N_05020 [XQW82536.1]
GH15
  ACOV4N_00830 (OtsB) [XQW81728.1]
  ACOV4N_10210 [XQW80079.1]
GH79
  ACOV4N_15560 [XQW81095.1]
GH114
  ACOV4N_17945 [XQW81563.1]
GH184
  ACOV4N_00455 [XQW81655.1]
  ACOV4N_18100 [XQW83350.1]
  ACOV4N_01270 [XQW81813.1]
GHnc
  ACOV4N_03255 [XQW82185.1]
  ACOV4N_09315 [XQW79916.1]
  ACOV4N_04605 [XQW82454.1]
GT1
  ACOV4N_01985 [XQW81950.1]
GT2
  ACOV4N_04125 [XQW82358.1]
  ACOV4N_15240 [XQW81034.1]
  ACOV4N_04515 [XQW82436.1]
  ACOV4N_04545 [XQW82442.1]
  ACOV4N_09265 [XQW79906.1]
  ACOV4N_15630 [XQW81108.1]
  ACOV4N_12770 [XQW80573.1]
  ACOV4N_15635 [XQW81109.1]
  ACOV4N_15685 [XQW81119.1]
  ACOV4N_01445 [XQW81847.1]
GT4
  ACOV4N_07240 [XQW82953.1]
  ACOV4N_15660 [XQW81114.1]
  ACOV4N_10060 [XQW80050.1]
  ACOV4N_04070 [XQW82347.1]
  ACOV4N_15695 [XQW81121.1]
  ACOV4N_15655 [XQW81113.1]
  ACOV4N_02915 [XQW82121.1]
  ACOV4N_04830 [XQW82498.1]
  ACOV4N_01595 [XQW81874.1]
  ACOV4N_09745 [XQW83302.1]
  ACOV4N_04110 [XQW82355.1]
  ACOV4N_11780 [XQW80382.1]
  ACOV4N_00325 [XQW81631.1]
GT20
  ACOV4N_03050 [XQW82146.1]
GT28
  ACOV4N_07515 (MurG) [XQW83006.1]
GT39
  ACOV4N_04565 [XQW82446.1]
GT51
  ACOV4N_13770 [XQW80759.1]
  ACOV4N_00100 [XQW81590.1]
GT101
  ACOV4N_15620 [XQW81106.1]
GT119
  ACOV4N_07510 (FtsW) [XQW83005.1]
  ACOV4N_17725 [XQW81519.1]
GTnc
  ACOV4N_04095 [XQW82352.1]
  ACOV4N_11505 (fragment) [XQW80327.1]
  ACOV4N_07245 [XQW82954.1]
GTnc+GTnc
  ACOV4N_15675 [XQW81117.1]
CE4
  ACOV4N_10660 [XQW80162.1]
CE9
  ACOV4N_01120 [XQW81784.1]
CE14
  ACOV4N_10740 [XQW80178.1]
  ACOV4N_11300 (McA) [XQW80287.1]
CBM50+CBM50+GH23
  ACOV4N_07420 [XQW82987.1]

The entry described above is Brevibacterium linens W2.